EMBL GEMs Albimonas pacifica CGMCC 1 11030: Amino Acid Metabolism
Organism: Albimonas pacifica CGMCC 1 11030
3 reactions and 3 genes.
The model file names no subsystems; reactions are grouped by the subsystem or pathway that their identifiers have in BiGG, VMH, KEGG or MetaCyc, so a group may be only a fragment of its pathway.

reaction | equation | compartment | EC | gene rule | PMID
ALAD_L: L-alanine dehydrogenase | L-Alanine + H2O + NAD+ → H+ + NADH + Ammonium + Pyruvate | cytosol | 1.4.1.1 | WP_092863241.1 | -
ORNTAC: Ornithine transacetylase | N2-Acetyl-L-ornithine + L-Glutamate ⇌ N-Acetyl-L-glutamate + Ornithine | cytosol | 2.3.1.35 | WP_092860835.1 or WP_092864111.1 | -
STPT1: Phosphoserine:homoserine phosphotransferase | L-Homoserine + O-Phospho-L-serine → O-Phospho-L-homoserine + L-Serine | cytosol | - | - | -